A KEGG organism pathway
Organism: Aeromonas dhakensis (Prokaryotes > Bacteria > other Gammaproteobacteria > Aeromonas)
Projected from a reference pathway through KEGG orthologs, so not all of it need apply to this organism.

[Reaction sequence 1]
1. 3-Phospho-D-glycerate => 3-Phosphonooxypyruvate. 3-Phospho-D-glycerate + NAD+ <=> 3-Phosphonooxypyruvate + NADH + H+ (R01513, EC 1.1.1.95). Catalysed by D-3-phosphoglycerate dehydrogenase / 2-oxoglutarate reductase: CK627_08950, CK627_12160.
2. 3-Phosphonooxypyruvate => O-Phospho-L-serine. O-Phospho-L-serine + 2-Oxoglutarate <=> 3-Phosphonooxypyruvate + L-Glutamate (R04173, EC 2.6.1.52). Catalysed by phosphoserine aminotransferase: CK627_13715.
3. O-Phospho-L-serine => L-Serine. O-Phospho-L-serine + H2O <=> L-Serine + Orthophosphate (R00582, EC 3.1.3.3). Catalysed by phosphoserine phosphatase: serB (CK627_00410).

[Reaction sequence 2 (genes listed for only part of it)]
1. Glycine => L-Serine. 5,10-Methylenetetrahydrofolate + Glycine + H2O <=> Tetrahydrofolate + L-Serine (R00945, EC 2.1.2.1). Catalysed by glycine hydroxymethyltransferase: glyA (CK627_09070).
2. L-Serine => Hydroxypyruvate. Reaction R00588. No gene is listed for this step.
3. Hydroxypyruvate => D-Glycerate. D-Glycerate + NAD+ <=> Hydroxypyruvate + NADH + H+ (R01388, EC 1.1.1.29). Catalysed by glycerate dehydrogenase: CK627_09575.
4. D-Glycerate => 2-Phospho-D-glycerate. Reaction R08572. No gene is listed for this step.
5. 2-Phospho-D-glycerate <=> Phosphoenolpyruvate. 2-Phospho-D-glycerate <=> Phosphoenolpyruvate + H2O (R00658, EC 4.2.1.11). Catalysed by enolase 1/2/3: CK627_08040.
6. Phosphoenolpyruvate => Oxaloacetate. Orthophosphate + Oxaloacetate <=> H2O + Phosphoenolpyruvate + CO2 (R00345, EC 4.1.1.31). Catalysed by phosphoenolpyruvate carboxylase: CK627_06755.
7. Oxaloacetate => (S)-Malate. (S)-Malate + NAD+ <=> Oxaloacetate + NADH + H+ (R00342, EC 1.1.1.37). Catalysed by malate dehydrogenase: CK627_07105.
8. (S)-Malate => L-Malyl-CoA. Reaction R01256. No gene is listed for this step.
9. L-Malyl-CoA => Glyoxylate. Reaction R00473. No gene is listed for this step.
10. Glyoxylate => Glycine. Reaction R00588. No gene is listed for this step.

[Reaction sequence 3 (genes listed for only part of it)]
1. Formaldehyde => Glycerone. Reaction R01440. No gene is listed for this step.
2. Glycerone => Glycerone phosphate. Reaction R01011. No gene is listed for this step.
3. Glycerone phosphate <=> D-Fructose 1,6-bisphosphate. D-Fructose 1,6-bisphosphate <=> Glycerone phosphate + D-Glyceraldehyde 3-phosphate (R01068, EC 4.1.2.13). Catalysed by fructose-bisphosphate aldolase, class II: CK627_07820.
4. D-Fructose 1,6-bisphosphate => D-Fructose 6-phosphate. D-Fructose 1,6-bisphosphate + H2O <=> D-Fructose 6-phosphate + Orthophosphate (R00762, EC 3.1.3.11). Catalysed by fructose-1,6-bisphosphatase II: glpX (CK627_06125); fructose-1,6-bisphosphatase I: CK627_13875.

[Further reactions]
  Acetate <=> Acetyl phosphate. ATP + Acetate <=> ADP + Acetyl phosphate (R00315, EC 2.7.2.1). Catalysed by acetate kinase: CK627_21760, CK627_22360.
  Acetyl phosphate <=> Acetyl-CoA. Acetyl-CoA + Orthophosphate <=> CoA + Acetyl phosphate (R00230, EC 2.3.1.8). Catalysed by phosphate acetyltransferase: CK627_21765.
  Acetate <=> Acetyl-CoA. ATP + Acetate + CoA <=> AMP + Diphosphate + Acetyl-CoA (R00235, EC 6.2.1.1). Catalysed by acetyl-CoA synthetase: acs (CK627_09000).
  (2R)-3-Sulfolactate => 3-Sulfopyruvate. (2R)-3-Sulfolactate + NAD+ <=> 3-Sulfopyruvate + NADH + H+ (R07136, EC 1.1.1.37). Catalysed by malate dehydrogenase: CK627_07105.
  D-Fructose 6-phosphate => D-Fructose 1,6-bisphosphate. ATP + D-Fructose 6-phosphate <=> ADP + D-Fructose 1,6-bisphosphate (R00756, EC 2.7.1.11). Catalysed by 6-phosphofructokinase 1: pfkA (CK627_15785).
  L-Serine => 5,10-Methylenetetrahydromethanopterin. L-Serine + 5,6,7,8-Tetrahydromethanopterin <=> 5,10-Methylenetetrahydromethanopterin + Glycine + H2O (R09099, EC 2.1.2.1). Catalysed by glycine hydroxymethyltransferase: glyA.
  2-Phospho-D-glycerate <=> 3-Phospho-D-glycerate (R01518, EC 5.4.2.12). Catalysed by 2,3-bisphosphoglycerate-independent phosphoglycerate mutase: CK627_05255.
  Formate => CO2. Formate + NAD+ <=> H+ + CO2 + NADH (R00519, EC 1.17.1.9). Catalysed by formate dehydrogenase major subunit: CK627_10455; formate dehydrogenase iron-sulfur subunit: CK627_10460; formate dehydrogenase subunit gamma: CK627_10465.
  CO2 => Formate. CO2 + Hydrogen <=> Formate (R12754, EC 1.17.98.5). Catalysed by formate dehydrogenase (hydrogenase) / hydrogen-dependent carbon dioxide reductase: CK627_13530.
  Pyruvate => Phosphoenolpyruvate. ATP + Pyruvate + H2O <=> AMP + Phosphoenolpyruvate + Orthophosphate (R00199, EC 2.7.9.2). Catalysed by pyruvate, water dikinase: CK627_12370.
  S-(Hydroxymethyl)glutathione => S-Formylglutathione. S-(Hydroxymethyl)glutathione + NAD+ <=> S-Formylglutathione + NADH + H+ (R06983, EC 1.1.1.284). Catalysed by S-(hydroxymethyl)glutathione dehydrogenase / alcohol dehydrogenase: CK627_04835.
  S-Formylglutathione => Formate. S-Formylglutathione + H2O <=> Formate + Glutathione (R00527, EC 3.1.2.12). Catalysed by S-formylglutathione hydrolase: fghA (CK627_04830).
  Trimethylamine N-oxide => Trimethylamine. Trimethylamine + 2 Ferricytochrome c + H2O <=> Trimethylamine N-oxide + 2 Ferrocytochrome c + 2 H+ (R02560, EC 1.7.2.3). Catalysed by trimethylamine-N-oxide reductase (cytochrome c): CK627_09035; trimethylamine-N-oxide reductase (cytochrome c): CK627_02490.

[Other genes on the map]
  CK627_02485: cytochrome C [K03532]
  CK627_09040: pentaheme c-type cytochrome TorC [K03532]
  CK627_09030: molecular chaperone TorD [K03533]

[Compounds on the reference map, across all species]
CO2; Pyruvate; Acetyl-CoA; Acetate; Oxaloacetate; Glycine; Glyoxylate; Formate; L-Serine; Formaldehyde; Phosphoenolpyruvate; L-Tyrosine; D-Fructose 6-phosphate; Tetrahydrofolate; Glycerone phosphate; D-Glyceraldehyde 3-phosphate; Methanol; 5,10-Methylenetetrahydrofolate; (S)-Malate; Hydroxypyruvate; Glycerone; 3-Phospho-D-glycerate; D-Ribulose 5-phosphate; Methylamine; Acetyl phosphate; D-Xylulose 5-phosphate; CO; D-Glycerate; 2-Oxoadipate; D-Fructose 1,6-bisphosphate; Tyramine; Dimethylamine; Trimethylamine; Sulfoacetaldehyde; 2-Phospho-D-glycerate; Methanofuran; Coenzyme F420; Formylmethanofuran; O-Phospho-L-serine; S-Formylglutathione; N-Methyl-L-glutamate; Reduced coenzyme F420; Trimethylamine N-oxide; 5,6,7,8-Tetrahydromethanopterin; 5-Formyl-5,6,7,8-tetrahydromethanopterin; Methane; 3-Phosphonooxypyruvate; Coenzyme M; 2-(Methylthio)ethanesulfonate; 5,10-Methenyltetrahydromethanopterin; L-Malyl-CoA; 5,10-Methylenetetrahydromethanopterin; 5-Methyl-5,6,7,8-tetrahydromethanopterin; Coenzyme B; 5-Amino-6-(1-D-ribitylamino)uracil; Coenzyme M 7-mercaptoheptanoylthreonine-phosphate heterodisulfide; 3-Sulfopyruvate; D-arabino-Hex-3-ulose 6-phosphate; (2R)-O-Phospho-3-sulfolactate; (2R)-3-Sulfolactate; S-(Hydroxymethyl)glutathione; (R)-(Homo)2-citrate; 2-Oxopimelate; 2-Oxosuberate; 7-Oxoheptanoic acid; 7-Mercaptoheptanoic acid; 7-Mercaptoheptanoylthreonine; (-)-threo-Iso(homo)2-citrate; (R)-(Homo)3-citrate; (-)-threo-Iso(homo)3-citrate; 5-Methyl-H4SPT; Tetrahydrosarcinapterin; Coenzyme F420-3; Coenzyme F420-1; Coenzyme F420-0; 7,8-Didemethyl-8-hydroxy-5-deazariboflavin; (2S)-Lactyl-2-diphospho-5'-guanosine; (2S)-2-Phospholactate; cis-(Homo)2-aconitate; cis-(Homo)3-aconitate; gamma-Glutamyltyramine; (5-Formylfuran-3-yl)methyl phosphate; [5-(Aminomethyl)furan-3-yl]methyl phosphate; [5-(Aminomethyl)furan-3-yl]methyl diphosphate; (4-{4-[2-(gamma-L-Glutamylamino)ethyl]phenoxymethyl}furan-2-yl)methanamine; 5-Amino-5-(4-hydroxybenzyl)-6-(D-ribitylimino)-5,6-dihydrouracil; Dehydro coenzyme F420-0; Enolpyruvoyl-2-diphospho-5'-guanosine

This pathway is Methane metabolism - Aeromonas dhakensis.
KEGG pathway adh00680
Class: Metabolism > Energy metabolism

Methane is metabolized principally by methanotrophs and methanogens in the global carbon cycle. Methanotrophs consume methane as the only source of carbon, while methanogens produce methane as a metabolic byproduct. Methylotrophs, which are microorganisms that can obtain energy for growth by oxidizing one-carbon compounds, such as methanol and methane, are situated between methanotrophs and methanogens. Methanogens can obtain energy for growth by converting a limited number of substrates to methane under anaerobic conditions. Three types of methanogenic pathways are known: CO2 to methane, methanol to methane, and acetate to methane. Methanogens use 2-mercaptoethanesulfonate (CoM; coenzyme M) as the terminal methyl carrier in methanogenesis and have four enzymes for CoM biosynthesis. Coenzyme B-Coenzyme M heterodisulfide reductase (Hdr), requiring for the final reaction steps of methanogenic pathway, is divided into two types: cytoplasmic HdrABC in most methanogens and membrane-bound HdrED in Methanosarcina species. In methanotrophs and methyltrophs methane is oxidized to form formaldehyde, which is at the diverging point for further oxidation to CO2 for energy source and assimilation for biosynthesis. There are three pathways that convert formaldehyde to C2 or C3 compounds: serine pathway, ribulose monophosphate pathway, and xylulose monophosphate pathway. The first two pathways are found in prokaryotes and the third is found in yeast. As a special case of methylotrophs, various amines can be used as carbon sources in trimethylamine metabolism.

[Modules complete in this genome]
  Serine biosynthesis, glycerate-3P => serine (M00020)

[Related pathways]
  Glycolysis / Gluconeogenesis; Pentose phosphate pathway; Glycine, serine and threonine metabolism; Lysine biosynthesis; Glyoxylate and dicarboxylate metabolism; Riboflavin metabolism; Folate biosynthesis; Nitrogen metabolism; Sulfur metabolism
